# MRPS12
Organism: Homo sapiens

Predicted complexes listed under this subunit:
1. MRPS12, NOA1, AURKAIP1 [hu.MAP3]